LPS core biosynthesis in Parahaliea maris

Class: Bacterial outer membrane biogenesis. Proteins placed by automatic annotation (unreviewed entries).

Member: lipid IVA 3-deoxy-D-manno-octulosonic acid transferase (EC 2.4.99.12). Genes: FV139_09270 (A0A5C9A2H9)
  lipid IVA (E. coli) + CMP-3-deoxy-beta-D-manno-octulosonate = alpha-Kdo-(2->6)-lipid IVA (E. coli) + CMP + H(+) [RHEA:28066]
